Glyoxylate cycle in Pseudomonas borbori

Class: Carbohydrate metabolism. Proteins placed by automatic annotation (unreviewed entries).

Sub-pathway: (S)-malate from isocitrate
Step 2 of 2: malate synthase (EC 2.3.3.9). Genes: glcB (SAMN05216190_104128, A0A1I5M927), glcB (SAMN05216190_10929, A0A1I5PNS7)
  glyoxylate + acetyl-CoA + H2O = (S)-malate + CoA + H(+) [RHEA:18181]
